Lactococcus allomyrinae 1JSPR-7

Carbohydrate-active enzymes of this genome, by CAZy family (locus or protein name [GenBank protein]).
Taxonomy ID: 2419773
Lineage: cellular organisms; Bacteria; Bacillati; Bacillota; Bacilli; Lactobacillales; Streptococcaceae; Lactococcus
Glycoside Hydrolases (GH) in 48 proteins; GlycosylTransferases (GT) in 32 proteins; Carbohydrate Esterases (CE) in 4 proteins; Carbohydrate-Binding Modules (CBM) in 8 proteins

GH1
  D7I46_06205 [AYG00717.1]
  D7I46_02685 [AYG00089.1]
  D7I46_07065 [AYG00878.1]
  D7I46_04395 [AYG00397.1]
  D7I46_02500 [AYG00056.1]
  D7I46_10920 [AYG01528.1]
  D7I46_05605 [AYG00613.1]
  D7I46_12650 (fragment) [AYG01829.1]
GH3
  D7I46_05760 [AYG00641.1]
GH13
  D7I46_01865 [AYF99943.1]
  D7I46_02490 [AYG00054.1]
  D7I46_06250 [AYG00724.1]
  D7I46_06265 [AYG00727.1]
  D7I46_05380 [AYG00572.1]
  D7I46_06245 [AYG00723.1]
GH18
  D7I46_00325 [AYF99669.1]
GH20
  D7I46_02485 [AYG00053.1]
GH23
  D7I46_00385 [AYF99681.1]
GH25
  D7I46_11240 (fragment) [AYG01582.1]
  D7I46_04115 [AYG00346.1]
GH25+CBM50
  D7I46_12035 [AYG01720.1]
GH31
  D7I46_01615 [AYF99894.1]
GH38
  D7I46_02460 [AYG00048.1]
  D7I46_05365 [AYG00570.1]
  D7I46_05385 [AYG00573.1]
GH43+CBM91
  D7I46_03000 [AYG00139.1]
GH65
  D7I46_12815 [AYG02022.1]
  D7I46_12720 [AYG01840.1]
  D7I46_06240 [AYG00722.1]
  D7I46_12835 [AYG01859.1]
GH67
  D7I46_02240 [AYG00011.1]
GH73
  D7I46_07280 [AYG00913.1]
  D7I46_02895 [AYG00124.1]
  D7I46_07555 [AYG00961.1]
GH73+CBM50+CBM50+CBM50
  D7I46_00045 [AYF99639.1]
  D7I46_11530 [AYG01631.1]
GH77
  D7I46_00730 [AYF99738.1]
  D7I46_08805 [AYG01189.1]
GH92
  D7I46_02445 [AYG00045.1]
GH94
  D7I46_05780 [AYG00645.1]
GH125
  D7I46_02455 [AYG00047.1]
GH130
  D7I46_01875 [AYF99945.1]
GH170
  D7I46_10900 [AYG01525.1]
GHnc
  D7I46_08580 [AYG01145.1]
GT1
  D7I46_13090 [AYG02065.1]
GT2
  D7I46_11195 [AYG01574.1]
  D7I46_10625 [AYG01480.1]
  D7I46_08270 [AYG01084.1]
  D7I46_11210 [AYG01577.1]
  D7I46_11190 [AYG01995.1]
  D7I46_04700 [AYG01924.1]
  D7I46_04600 [AYG00429.1]
  D7I46_08260 [AYG01082.1]
  D7I46_02075 [AYF99979.1]
  D7I46_11180 [AYG01572.1]
GT4
  D7I46_05135 [AYG01927.1]
  D7I46_07320 [AYG00918.1]
  D7I46_02070 [AYF99978.1]
  D7I46_05140 [AYG00530.1]
  D7I46_05470 [AYG00589.1]
  D7I46_05465 [AYG00588.1]
  D7I46_08990 [AYG01223.1]
  D7I46_08995 [AYG01224.1]
  D7I46_11170 [AYG01994.1]
  D7I46_11160 [AYG01569.1]
GT5
  D7I46_00745 (GlgA) [AYF99741.1]
GT28
  D7I46_05790 (MurG) [AYG00647.1]
GT35
  D7I46_00750 [AYF99742.1]
GT51
  D7I46_08845 [AYG01197.1]
  D7I46_00055 [AYF99640.1]
  D7I46_12475 [AYG01798.1]
GT108
  D7I46_01870 [AYF99944.1]
GT113
  D7I46_07305 [AYG00915.1]
GT119
  D7I46_00625 [AYF99722.1]
  D7I46_05190 [AYG00539.1]
GTnc
  D7I46_11175 [AYG01571.1]
CE4
  D7I46_02790 [AYG00107.1]
  D7I46_02985 [AYG01904.1]
CE9
  D7I46_03175 (NagA) [AYG00174.1]
CE20
  D7I46_02215 [AYG00006.1]
CBM32+GH85
  D7I46_02480 [AYG00052.1]
CBM34+GH13
  D7I46_00755 [AYF99743.1]
  D7I46_06270 [AYG00728.1]
CBM48+GH13
  D7I46_10780 [AYG01503.1]